MapMan bin: Multi-process regulation > phosphatidylinositol and inositol phosphate system > degradation > inositol-phosphate monophosphatase (IMPL)
Species: Digitaria exilis
Database: MapMan bin assignment (PLAZA 5.0)
Identifier: 27.5.2.2
Parent bin: Multi-process regulation > phosphatidylinositol and inositol phosphate system > degradation

Genes assigned to this bin (1):
- Dexi1B01G0005190
